A KEGG organism pathway
Organism: Rhizobium rhizogenes K84 (Prokaryotes > Bacteria > Alphaproteobacteria > Rhizobium)
The steps and any description are KEGG's general ones. This genome's genes are matched to them by orthology.

Reaction sequence 1:
1) D-Galactonate => 2-Dehydro-3-deoxy-D-galactonate. D-Galactonate <=> 2-Dehydro-3-deoxy-D-galactonate + H2O (R03033, EC 4.2.1.6). Catalysed by galactonate dehydratase: dgoA (Arad_4061), dgoA (Arad_8617).
2) 2-Dehydro-3-deoxy-D-galactonate => 2-Dehydro-3-deoxy-6-phospho-D-galactonate. ATP + 2-Dehydro-3-deoxy-D-galactonate <=> ADP + 2-Dehydro-3-deoxy-6-phospho-D-galactonate (R03387, EC 2.7.1.58). Catalysed by 2-dehydro-3-deoxygalactonokinase: dgoK (Arad_1103).
3) 2-Dehydro-3-deoxy-6-phospho-D-galactonate => D-Glyceraldehyde 3-phosphate. 2-Dehydro-3-deoxy-6-phospho-D-galactonate <=> Pyruvate + D-Glyceraldehyde 3-phosphate (R01064, EC 4.1.2.21). Catalysed by 2-dehydro-3-deoxyphosphogalactonate aldolase: kdgA (Arad_1102).
4) D-Glyceraldehyde 3-phosphate => 3-Phospho-D-glyceroyl phosphate. D-Glyceraldehyde 3-phosphate + Orthophosphate + NAD+ <=> 3-Phospho-D-glyceroyl phosphate + NADH + H+ (R01061, EC 1.2.1.12). Catalysed by glyceraldehyde 3-phosphate dehydrogenase (phosphorylating): gap (Arad_3729).
5) 3-Phospho-D-glyceroyl phosphate => 3-Phospho-D-glycerate. ATP + 3-Phospho-D-glycerate <=> ADP + 3-Phospho-D-glyceroyl phosphate (R01512, EC 2.7.2.3). Catalysed by phosphoglycerate kinase: pgk (Arad_3732).

Reaction sequence 2:
1) UDP-glucose <=> UDP-alpha-D-galactose (R00291, EC 5.1.3.2). Catalysed by UDP-glucose 4-epimerase: galE (Arad_0826), galE (Arad_4767).
2) UDP-alpha-D-galactose <=> UDP-alpha-D-galactofuranose (R00505, EC 5.4.99.9). Catalysed by UDP-galactopyranose mutase: glf (Arad_7014).

Further reactions:
  D-Galactose <=> alpha-D-Galactose (R10619, EC 5.1.3.3). Catalysed by aldose 1-epimerase: galM (Arad_14113), galM (Arad_4648).
  Galactitol => D-Tagatose. Galactitol + NAD+ <=> D-Tagatose + NADH + H+ (R02928, EC 1.1.1.16). Catalysed by galactitol 2-dehydrogenase / sorbitol dehydrogenase: Arad_12179.
  D-Tagatose <=> D-Tagatose 6-phosphate. ATP + D-Tagatose <=> ADP + D-Tagatose 6-phosphate (R02927, EC 2.7.1.101). Catalysed by tagatose kinase: Arad_12387, Arad_9625.
  D-Tagatose 6-phosphate <=> D-Fructose 6-phosphate (R11623, EC 5.1.3.40). Catalysed by D-tagatose 6-phosphate 4-epimerase: Arad_12388, Arad_9624.
  D-Galactose => D-Galactono-1,4-lactone. D-Galactose + NAD+ <=> D-Galactono-1,4-lactone + NADH + H+ (R01094, EC 1.1.1.48). Catalysed by D-galactose 1-dehydrogenase: gal (Arad_1691); galactose dehydrogenase: fabG1 (Arad_1105).
  D-Galactose => D-Galactono-1,4-lactone. D-Galactose + NADP+ <=> D-Galactono-1,4-lactone + NADPH + H+ (R01097, EC 1.1.1.120, 1.1.1.48). Catalysed by D-galactose 1-dehydrogenase: gal; galactose dehydrogenase: fabG1.
  Lactose => alpha-D-Glucose + D-Galactose. Lactose + H2O <=> alpha-D-Glucose + D-Galactose (R01678, EC 3.2.1.23). Catalysed by beta-galactosidase: lacZ2 (Arad_9548).
  alpha-D-Glucose <=> alpha-D-Glucose 6-phosphate. ATP + alpha-D-Glucose <=> ADP + alpha-D-Glucose 6-phosphate (R01786, EC 2.7.1.2). Catalysed by glucokinase: glk (Arad_0297); glucokinase: Arad_9637.
  Galactan => D-Galactose. Galactan + H2O <=> D-Galactose + Galactan (R01105, EC 3.2.1.23). Catalysed by beta-galactosidase: lacZ2; beta-galactosidase: lacZ1 (Arad_8320), lacZ1 (Arad_9044).
  alpha-D-Galactosyl-(1->3)-1D-myo-inositol <=> D-Galactose + myo-Inositol. alpha-D-Galactosyl-(1->3)-1D-myo-inositol + H2O <=> myo-Inositol + D-Galactose (R01194, EC 3.2.1.22). Catalysed by alpha-galactosidase: agaL2 (Arad_9538), agaL1 (Arad_9545); alpha-galactosidase: Arad_8317.
  Raffinose => Sucrose. Raffinose + H2O <=> D-Galactose + Sucrose (R01103, EC 3.2.1.22). Catalysed by alpha-galactosidase: agaL2, agaL1; alpha-galactosidase: Arad_8317.
  Sucrose => D-Glucose + D-Fructose. Sucrose + H2O <=> D-Fructose + D-Glucose (R00801, EC 3.2.1.20). Catalysed by alpha-glucosidase: aglA (Arad_0936), Arad_3280.
  Melibiose => D-Galactose + D-Glucose. Melibiose + H2O <=> D-Galactose + D-Glucose (R01101, EC 3.2.1.22). Catalysed by alpha-galactosidase: agaL2, agaL1; alpha-galactosidase: Arad_8317.
  Stachyose => D-Galactose + Raffinose. Stachyose + H2O <=> Raffinose + D-Galactose (R03634, EC 3.2.1.22). Catalysed by alpha-galactosidase: agaL2, agaL1; alpha-galactosidase: Arad_8317.
  D-Gal alpha 1->6D-Gal alpha 1->6D-Glucose => Melibiose + D-Galactose. D-Gal alpha 1->6D-Gal alpha 1->6D-Glucose + H2O <=> D-Galactose + Melibiose (R05549, EC 3.2.1.22). Catalysed by alpha-galactosidase: agaL2, agaL1; alpha-galactosidase: Arad_8317.
  D-Glucose 1-phosphate <=> UDP-glucose. UTP + D-Glucose 1-phosphate <=> Diphosphate + UDP-glucose (R00289, EC 2.7.7.9). Catalysed by UTP--glucose-1-phosphate uridylyltransferase: exoN (Arad_3829), exoN (Arad_9577).
  D-Glucose 1-phosphate <=> alpha-D-Glucose 6-phosphate (R00959, EC 5.4.2.2). Catalysed by phosphoglucomutase: pgm (Arad_3873).
  3-beta-D-Galactosyl-sn-glycerol <=> Glycerol + D-Galactose. 3-beta-D-Galactosyl-sn-glycerol + H2O <=> D-Galactose + Glycerol (R01104, EC 3.2.1.22). Catalysed by alpha-galactosidase: agaL2, agaL1; alpha-galactosidase: Arad_8317.
  Epimelibiose <=> D-Mannose + D-Galactose. Epimelibiose + H2O <=> D-Mannose + D-Galactose (R01329, EC 3.2.1.22). Catalysed by alpha-galactosidase: agaL2, agaL1; alpha-galactosidase: Arad_8317.
  Melibiitol <=> D-Sorbitol + D-Galactose. Melibiitol + H2O <=> D-Sorbitol + D-Galactose (R02926, EC 3.2.1.22). Catalysed by alpha-galactosidase: agaL2, agaL1; alpha-galactosidase: Arad_8317.

Compounds on the reference map, across all species:
UDP-glucose; D-Glucose; UDP-alpha-D-galactose; D-Fructose 6-phosphate; Sucrose; D-Fructose; D-Glucose 1-phosphate; Glycerone phosphate; Glycerol; D-Glyceraldehyde 3-phosphate; D-Galactose; myo-Inositol; D-Mannose; Lactose; alpha-D-Glucose; alpha-D-Galactose 1-phosphate; Raffinose; D-Glyceraldehyde; alpha-D-Glucose 6-phosphate; D-Sorbitol; D-Tagatose; D-Galactonate; alpha-D-Galactose; D-Tagatose 6-phosphate; D-Galactose 6-phosphate; N-Acetyl-D-galactosamine; 2-Dehydro-3-deoxy-D-galactonate; alpha-D-Galactosyl-(1->3)-1D-myo-inositol; 2-Dehydro-3-deoxy-6-phospho-D-galactonate; Stachyose; Galactitol; D-Galactosamine; D-Galactono-1,5-lactone; D-Galactono-1,4-lactone; UDP-alpha-D-galactofuranose; D-Tagatose 1,6-bisphosphate; Lactose 6'-phosphate; Melibiitol; Epimelibiose; 3-beta-D-Galactosyl-sn-glycerol; Melibiose; D-Gal alpha 1->6D-Gal alpha 1->6D-Glucose; Galactan; Galactitol 1-phosphate; N-Acetyl-D-galactosamine 6-phosphate; D-Galactosamine 6-phosphate

The pathway described above: Galactose metabolism - Rhizobium rhizogenes K84
KEGG pathway ara00052
Class: Metabolism > Carbohydrate metabolism

Modules complete in this genome:
  Galactonate degradation, De Ley-Doudoroff pathway, galactonate => glycerate-3P (M00552)
  UDP-Galf biosynthesis, UDP-Glc => UDP-Galf (M01004)

Related pathways:
  Glycolysis / Gluconeogenesis; Pentose phosphate pathway; Pentose and glucuronate interconversions; Fructose and mannose metabolism; Amino sugar and nucleotide sugar metabolism
